L-homocysteine biosynthesis in Colletotrichum tanaceti

Class: Amino-acid biosynthesis. Proteins placed by automatic annotation (unreviewed entries).

Sub-pathway: L-homocysteine from S-adenosyl-L-homocysteine
Step 1 of 1: adenosylhomocysteinase (EC 3.13.2.1). Genes: SAH1 (CTA1_9602, A0A4U6X342)
  S-adenosyl-L-homocysteine + H2O = L-homocysteine + adenosine [RHEA:21708]
